AMP biosynthesis via salvage pathway in Mucilaginibacter ginsenosidivorans

Class: Purine metabolism. Proteins placed by automatic annotation (unreviewed entries).

Sub-pathway: AMP from ADP
Step 1 of 1: adenylate kinase (EC 2.7.4.3). Genes: adk (FRZ54_10915, A0A5B8UXE7)
  AMP + ATP = 2 ADP [RHEA:12973]

Sub-pathway: AMP from adenine
Step 1 of 1: adenine phosphoribosyltransferase (EC 2.4.2.7). Genes: apt (FRZ54_21975, A0A5B8V181)
  AMP + diphosphate = 5-phospho-alpha-D-ribose 1-diphosphate + adenine [RHEA:16609]
